Thiocolchicoside Action Pathway (New) (SMP0125071, PW126604)

Organism: Homo sapiens
Category: Drug Action

Description
Thiocolchicoside is a semi-synthetic colchicine derivative used as skeletal muscle-relaxant drug used in the treatment of orthopedic, traumatic and rheumatologic disorders. It is indicated as an adjuvant drug in the treatment of painful muscle contractures and is indicated in acute spinal pathology, for adults and adolescents 16 years of age and older.thiocolchicoside binds on the benzodiazepine receptors in the post-synaptic GABA-A ligand-gated chloride channel in different sites of the central nervous system (CNS). This binding will result in an increase on the GABA inhibitory effects which is translated as an increase in the flow of chloride ions into the cell causing hyperpolarization and stabilization of the cellular plasma membrane. Thiocolchicoside has a selective and potent affinity for g-aminobutyric acid A (GABA-A) receptors and acts on muscular contractures by activating the GABA inhibitory pathways thereby behaving as a potent muscle relaxant. Gamma-aminobutyric acid (GABA) is the main inhibitory neurotransmitter in the human cortex. GABAergic neurons are involved in myorelaxation, anxiolytic treatment, sedation, and anesthetics.

Reactions among these elements
1. Adenosine triphosphate => cAMP + Pyrophosphate; catalyst: Adenylate cyclase type 1 (ADCY1), Adenylyl cyclase complex (ADCY1, ADCY2, ADCY3, ADCY5, ADCY6, ADCY7, ADCY8, ADCY9, ADCY4)
2. Adenosine triphosphate => cAMP + 2 Phosphate; catalyst: Adenylate cyclase type 1 (ADCY1)
3. L-Glutamic acid <=> γ-Aminobutyric acid + Carbon dioxide; catalyst: Glutamate decarboxylase 1 (GAD1)

Proteins
Gamma-aminobutyric acid receptor subunit beta-2 (GABRB2, P47870); Gamma-aminobutyric acid receptor subunit gamma-2 (GABRG2, P18507); Gamma-aminobutyric acid receptor subunit alpha-1 (GABRA1, P14867); Adenylate cyclase type 1 (ADCY1, Q08828); Vesicular inhibitory amino acid transporter (SLC32A1, Q9H598); Voltage-dependent P/Q-type calcium channel subunit alpha-1A (CACNA1A, O00555); Glutamate decarboxylase 1 (GAD1, Q99259)

Genes in the diagram
GABBR2

Compounds and other labels in the diagram
Adenosine triphosphate; Calcium; Carbon dioxide; Chloride ion; L-Glutamic acid; Magnesium; Pyridoxal 5'-phosphate; Pyrophosphate; γ-Aminobutyric acid

References
PMID 2465923, PMID 15489334, PMID 2847710, PMID 25124326, PMID 27789573, PMID 8264558, PMID 11328646, PMID 16924025, PMID 20485450, PMID 8088791, PMID 1549570, PMID 1683462, PMID 24482543